Rat-GEM: Transport reactions (part 10 of 23)
Organism: Rattus norvegicus
4013 reactions and 532 genes.

1273. transport of fumarate and malate (cytosol to mitochondria) (MAR04855)
   fumarate [cytosol] + malate [mitochondria] <-> fumarate [mitochondria] + malate [cytosol]
   Genes: Slc25a11
   Evidence: PMID 14598172, 17173541, 18406340, 10585886, 4424886, 4441366, 5099217, 8329439

1274. transport of fumarate and succinate (cytosol to mitochondria) (MAR04854)
   fumarate [cytosol] + succinate [mitochondria] <-> fumarate [mitochondria] + succinate [cytosol]
   Genes: Slc25a10
   Evidence: PMID 14598172, 17173541, 18406340, 10585886, 4424886, 4441366, 5099217, 8329439

1275. transport of fumarate and thiosulfate (cytosol to mitochondria) (MAR06521)
   fumarate [cytosol] + thiosulfate [mitochondria] <-> fumarate [mitochondria] + thiosulfate [cytosol]
   Genes: Slc25a10

1276. transport of fumarate and sulfite (cytosol to mitochondria) (MAR08741)
   fumarate [cytosol] + sulfite [mitochondria] <-> fumarate [mitochondria] + sulfite [cytosol]
   Genes: Slc25a10

1277. transport of fumarate and sulfate (cytosol to mitochondria) (MAR08742)
   fumarate [cytosol] + sulfate [mitochondria] <-> fumarate [mitochondria] + sulfate [cytosol]
   Genes: Slc25a10

1278. transport of sulfate (cytosol to extracellular) (MAR01913)
   2 ATP [cytosol] + 2 H2O [cytosol] + sulfate [cytosol] -> 2 ADP [cytosol] + 2 H+ [cytosol] + 2 Pi [cytosol] + sulfate [extracellular]
   Evidence: PMID 15297262

1279. transport of sulfate (cytosol to extracellular) (MAR07699)
   2 Na+ [extracellular] + sulfate [extracellular] -> 2 Na+ [cytosol] + sulfate [cytosol]
   Genes: Slc13a1 or Slc13a4

1280. Active Transport (MAR02304), EC 4.1.3.6
   ATP [cytosol] + H2O [cytosol] + sulfate [cytosol] -> ADP [cytosol] + H+ [cytosol] + Pi [cytosol] + sulfate [extracellular]
   Evidence: PMID 15297262

1281. transport of sulfate (cytosol to extracellular) (MAR07700)
   3 Na+ [extracellular] + sulfate [extracellular] -> 3 Na+ [cytosol] + sulfate [cytosol]
   Genes: Slc13a1

1282. transport of succinate and sulfate (cytosol to mitochondria) (MAR04863)
   succinate [cytosol] + sulfate [mitochondria] <-> succinate [mitochondria] + sulfate [cytosol]
   Genes: Slc25a10
   Evidence: PMID 14598172, 10585886, 4424886, 4441366, 5099217, 8329439

1283. transport of succinate and sulfite (cytosol to mitochondria) (MAR04864)
   succinate [cytosol] + sulfite [mitochondria] <-> succinate [mitochondria] + sulfite [cytosol]
   Genes: Slc25a10
   Evidence: PMID 14598172, 10585886, 4424886, 4441366, 5099217, 8329439

1284. transport of citrate and succinate (cytosol to mitochondria) (MAR06287)
   citrate [cytosol] + H+ [cytosol] + succinate [mitochondria] -> citrate [mitochondria] + H+ [mitochondria] + succinate [cytosol]
   Genes: Slc25a1
   Evidence: PMID 14598172

1285. transport of succinate (cytosol to mitochondria) (MAR04862)
   Pi [mitochondria] + succinate [cytosol] -> Pi [cytosol] + succinate [mitochondria]
   Genes: Slc25a10
   Evidence: PMID 14598172, 10585886, 4424886, 4441366, 5099217, 8329439

1286. transport of succinate (cytosol to peroxisome) (MAR06987)
   succinate [cytosol] <-> succinate [peroxisome]
   Genes: Pxmp2
   Evidence: PMID 19352492
   Note: PXMP2 forms a non-selective pore in the peroxisomal membrane; Pxmp2-/- mice keep part of this permeability (PMID:19352492)

1287. succinate transport via proton symport (MAR20193)
   2 H+ [cytosol] + succinate [cytosol] -> 2 H+ [extracellular] + succinate [extracellular]
   Genes: Slc16a1
   Evidence: PMID 32946811, 35363247

1288. transport of succinate (cytosol to extracellular) (MAR04938)
   3 Na+ [extracellular] + succinate [extracellular] -> 3 Na+ [cytosol] + succinate [cytosol]
   Genes: Slc13a3
   Evidence: PMID 12739168, 12915942

1289. transport of succinate (cytosol to extracellular) (MAR04939)
   2 Na+ [extracellular] + succinate [extracellular] -> 2 Na+ [cytosol] + succinate [cytosol]
   Genes: Slc13a2

1290. transport of succinate (cytosol to extracellular) (MAR09610)
   Na+ [extracellular] + succinate [extracellular] -> Na+ [cytosol] + succinate [cytosol]
   Genes: Slc13a2

1291. transport of sulfite (cytosol to extracellular) (MAR03951)
   Na+ [cytosol] + sulfite [cytosol] <-> Na+ [extracellular] + sulfite [extracellular]

1292. Transport of Methylmalonate, Antiport with Sulphite (MAR10363)
   methylmalonate [cytosol] + sulfite [extracellular] <-> methylmalonate [extracellular] + sulfite [cytosol]
   Evidence: PMID 18213522

1293. Transport of Methylmalonate, Antiport with Sulphate (MAR10364)
   methylmalonate [cytosol] + sulfate [extracellular] <-> methylmalonate [extracellular] + sulfate [cytosol]
   Evidence: PMID 18213522

1294. Transport of Methylmalonate, Antiport with Thio-Sulphate (MAR10365)
   methylmalonate [cytosol] + thiosulfate [extracellular] <-> methylmalonate [extracellular] + thiosulfate [cytosol]
   Evidence: PMID 18213522

1295. Transport of Methylmalonate, Antiport with Phsophate (MAR10366)
   methylmalonate [cytosol] + Pi [extracellular] <-> methylmalonate [extracellular] + Pi [cytosol]
   Evidence: PMID 18213522

1296. transport of malate and thiosulfate (cytosol to mitochondria) (MAR06522)
   malate [cytosol] + thiosulfate [mitochondria] <-> malate [mitochondria] + thiosulfate [cytosol]
   Genes: Slc25a10

1297. transport of malate and OAA (cytosol to mitochondria) (MAR03949)
   malate [mitochondria] + OAA [cytosol] -> malate [cytosol] + OAA [mitochondria]

1298. transport of malate (cytosol to mitochondria) (MAR04865)
   malate [cytosol] + Pi [mitochondria] -> malate [mitochondria] + Pi [cytosol]
   Genes: Slc25a10
   Evidence: PMID 14598172, 10585886, 4424886, 4441366, 5099217, 8329439

1299. transport of malate and sulfate (cytosol to mitochondria) (MAR04867)
   malate [cytosol] + sulfate [mitochondria] <-> malate [mitochondria] + sulfate [cytosol]
   Genes: Slc25a10
   Evidence: PMID 14598172, 10585886, 4424886, 4441366, 5099217, 8329439

1300. transport of malate and sulfite (cytosol to mitochondria) (MAR04868)
   malate [cytosol] + sulfite [mitochondria] <-> malate [mitochondria] + sulfite [cytosol]
   Genes: Slc25a10
   Evidence: PMID 14598172, 10585886, 4424886, 4441366, 5099217, 8329439

1301. transport of cis-aconitate and malate (cytosol to mitochondria) (MAR06295)
   cis-aconitate [cytosol] + H+ [cytosol] + malate [mitochondria] -> cis-aconitate [mitochondria] + H+ [mitochondria] + malate [cytosol]
   Genes: Slc25a1
   Evidence: PMID 14598172

1302. Transport Reaction for Malate (MAR08980)
   malate [peroxisome] <-> malate [cytosol]
   Genes: Pxmp2
   Evidence: PMID 17173541, 19352492
   Note: PXMP2 forms a non-selective pore in the peroxisomal membrane; Pxmp2-/- mice keep part of this permeability (PMID:19352492)

1303. Transport of L-Malate (MAR09030)
   malate [extracellular] <-> malate [cytosol]

1304. sulfite:ferricytochrome-c oxidoreductase (MAR04184), EC 1.8.2.1
   2 ferricytochrome C [mitochondria] + H2O [cytosol] + sulfite [cytosol] -> 2 ferrocytochrome C [mitochondria] + 2 H+ [cytosol] + sulfate [cytosol]
   Genes: Suox
   Evidence: PMID 17459792

1305. transport of malonate and sulfate (cytosol to mitochondria) (MAR04871)
   malonate [cytosol] + sulfate [mitochondria] <-> malonate [mitochondria] + sulfate [cytosol]
   Genes: Slc25a10
   Evidence: PMID 14598172, 10585886, 4424886, 4441366, 5099217, 8329439

1306. transport of malonate and sulfite (cytosol to mitochondria) (MAR04872)
   malonate [cytosol] + sulfite [mitochondria] <-> malonate [mitochondria] + sulfite [cytosol]
   Genes: Slc25a10
   Evidence: PMID 14598172, 10585886, 4424886, 4441366, 5099217, 8329439

1307. transport of chloride and sulfate (cytosol to extracellular) (MAR06530)
   chloride [extracellular] + 2 sulfate [cytosol] -> chloride [cytosol] + 2 sulfate [extracellular]
   Genes: Slc26a6

1308. transport of oxalate and sulfate (cytosol to extracellular) (MAR08736)
   oxalate [cytosol] + 2 sulfate [extracellular] -> oxalate [extracellular] + 2 sulfate [cytosol]
   Genes: Slc26a6

1309. transport of sulfate (cytosol to lysosome) (MAR07770)
   sulfate [cytosol] <-> sulfate [lysosome]

1310. Transport of 5-Hydroxyindoleacetate (MAR09059)
   5-hydroxyindoleacetate [extracellular] + sulfate [cytosol] <-> 5-hydroxyindoleacetate [cytosol] + sulfate [extracellular]
   Genes: Slc4a1

1311. transport of sulfate (cytosol to extracellular) (MAR09590)
   2 H+ [extracellular] + sulfate [extracellular] -> 2 H+ [cytosol] + sulfate [cytosol]
   Genes: Slc26a1 or Slc26a2

1312. transport of sulfate (cytosol to endoplasmic reticulum) (MAR09626)
   sulfate [endoplasmic reticulum] <-> sulfate [cytosol]

1313. Transport of Quinolinic Acid (MAR09819)
   quinolinate [extracellular] + sulfate [cytosol] <-> quinolinate [cytosol] + sulfate [extracellular]
   Genes: Slc22a6

1314. transport of isocitrate and oxalate (cytosol to mitochondria) (MAR06292)
   H+ [cytosol] + isocitrate [cytosol] + oxalate [mitochondria] -> H+ [mitochondria] + isocitrate [mitochondria] + oxalate [cytosol]
   Genes: Slc25a1
   Evidence: PMID 14598172

1315. transport of oxalate (cytosol to mitochondria) (MAR06331)
   oxalate [cytosol] + Pi [mitochondria] -> oxalate [mitochondria] + Pi [cytosol]
   Genes: Slc25a10
   Evidence: PMID 14598172, 10585886, 4424886, 4441366, 5099217, 8329439

1316. transport of citrate and oxalate (cytosol to mitochondria) (MAR06288)
   citrate [cytosol] + H+ [cytosol] + oxalate [mitochondria] -> citrate [mitochondria] + H+ [mitochondria] + oxalate [cytosol]
   Genes: Slc25a1
   Evidence: PMID 14598172

1317. transport of chloride and oxalate (cytosol to extracellular) (MAR06531)
   2 chloride [extracellular] + oxalate [cytosol] -> 2 chloride [cytosol] + oxalate [extracellular]
   Genes: Slc26a6

1318. transport of cis-aconitate and oxalate (cytosol to mitochondria) (MAR06296)
   cis-aconitate [cytosol] + H+ [cytosol] + oxalate [mitochondria] -> cis-aconitate [mitochondria] + H+ [mitochondria] + oxalate [cytosol]
   Evidence: PMID 14598172

1319. transport of isocitrate (cytosol to peroxisome) (MAR06986)
   isocitrate [cytosol] <-> isocitrate [peroxisome]
   Genes: Pxmp2
   Evidence: PMID 19352492
   Note: PXMP2 forms a non-selective pore in the peroxisomal membrane; Pxmp2-/- mice keep part of this permeability (PMID:19352492)

1320. Transport of Isocitrate (MAR09831)
   isocitrate [extracellular] <-> isocitrate [cytosol]

1321. Transport of Cis-Aconitate, Extracellular (MAR09928)
   cis-aconitate [cytosol] + 3 Na+ [cytosol] <-> cis-aconitate [extracellular] + 3 Na+ [extracellular]

1322. transport of HCO3- and Na+ (cytosol to extracellular) (MAR08076)
   2 HCO3- [cytosol] + Na+ [cytosol] -> 2 HCO3- [extracellular] + Na+ [extracellular]
   Genes: Slc4a7 or Slc4a4 or Slc4a9 or Slc4a5

1323. transport of HCO3- and Na+ (cytosol to extracellular) (MAR08077)
   3 HCO3- [cytosol] + Na+ [cytosol] -> 3 HCO3- [extracellular] + Na+ [extracellular]
   Genes: Slc4a7 or Slc4a4 or Slc4a9 or Slc4a5

1324. transport of leukotriene C4 (cytosol to extracellular) (MAR08551)
   HCO3- [cytosol] + leukotriene C4 [extracellular] -> HCO3- [extracellular] + leukotriene C4 [cytosol]
   Genes: Slco1b2

1325. transport of leukotriene C4 (cytosol to extracellular) (MAR01082)
   leukotriene C4 [cytosol] -> leukotriene C4 [extracellular]
   Genes: Abcc1
   Evidence: PMID 2753893, 10064732

1326. Leukotriene Transport by ABCa8 (MAR09893)
   ATP [cytosol] + H2O [cytosol] + leukotriene C4 [extracellular] -> ADP [cytosol] + H+ [cytosol] + leukotriene C4 [cytosol] + Pi [cytosol]
   Genes: Abca8

1327. transport of bilirubin (cytosol to extracellular) (MAR08635)
   bilirubin [extracellular] + HCO3- [cytosol] -> bilirubin [cytosol] + HCO3- [extracellular]
   Genes: Slco1b2

1328. transport of cholate (cytosol to extracellular) (MAR08659)
   cholate [extracellular] + HCO3- [cytosol] -> cholate [cytosol] + HCO3- [extracellular]
   Genes: Slco1a4 or Slco1a5 or Slco1b2

1329. transport of cholate (cytosol to endoplasmic reticulum) (MAR01850)
   cholate [cytosol] <-> cholate [endoplasmic reticulum]
   Evidence: PMID 15975683

1330. transport of cholate (cytosol to extracellular) (MAR08658)
   ATP [cytosol] + cholate [cytosol] + H2O [cytosol] -> ADP [cytosol] + cholate [extracellular] + H+ [cytosol] + Pi [cytosol]
   Genes: Abcb11 or Abcc3

1331. transport of cholate (cytosol to extracellular) (MAR08660)
   cholate [extracellular] + 2 Na+ [extracellular] -> cholate [cytosol] + 2 Na+ [cytosol]
   Genes: Slc10a1 or Slc10a2

1332. transport of dehydroepiandrosterone sulfate (cytosol to extracellular) (MAR08847)
   dehydroepiandrosterone sulfate [extracellular] + HCO3- [cytosol] -> dehydroepiandrosterone sulfate [cytosol] + HCO3- [extracellular]
   Genes: Slco1a4 or Slco1a5 or Slco1b2 or Slco2b1

1333. transport of glycocholate (cytosol to extracellular) (MAR08879)
   glycocholate [extracellular] + HCO3- [cytosol] -> glycocholate [cytosol] + HCO3- [extracellular]
   Genes: Slco1a4 or Slco1a5 or Slco1b2

1334. Bile Acid Intracellular Transport (MAR01354), EC 2.4.1.88
   glycocholate [extracellular] <-> glycocholate [cytosol]

1335. Bile Acid Intracellular Transport (MAR01368)
   glycocholate [peroxisome] <-> glycocholate [cytosol]

1336. transport of glycocholate and lepidimoide (cytosol to extracellular) (MAR01852)
   glycocholate [cytosol] + lepidimoide [cytosol] <-> glycocholate [extracellular] + lepidimoide [extracellular]
   Genes: Slc10a1
   Evidence: PMID 15975683

1337. transport of glycochenodeoxycholate and lepidimoide (cytosol to extracellular) (MAR01859)
   glycochenodeoxycholate [cytosol] + lepidimoide [cytosol] <-> glycochenodeoxycholate [extracellular] + lepidimoide [extracellular]

1338. Bile Acid Intracellular Transport (MAR00219), EC 1.14.19.1
   glycochenodeoxycholate [extracellular] <-> glycochenodeoxycholate [cytosol]

1339. Bile Acid Intracellular Transport (MAR00220), EC 1.14.19.1
   glycochenodeoxycholate [peroxisome] <-> glycochenodeoxycholate [cytosol]

1340. transport of prostaglandin D2 (cytosol to extracellular) (MAR08932)
   HCO3- [cytosol] + prostaglandin D2 [extracellular] -> HCO3- [extracellular] + prostaglandin D2 [cytosol]
   Genes: Slco2a1

1341. transport of prostaglandin D2 (cytosol to endoplasmic reticulum) (MAR01331)
   prostaglandin D2 [cytosol] <-> prostaglandin D2 [endoplasmic reticulum]

1342. transport of prostaglandin E1 (cytosol to extracellular) (MAR08933)
   HCO3- [cytosol] + prostaglandin E1 [extracellular] -> HCO3- [extracellular] + prostaglandin E1 [cytosol]
   Genes: Slco2a1

1343. transport of prostaglandin E1 (cytosol to extracellular) (MAR08934)
   ATP [cytosol] + H2O [cytosol] + prostaglandin E1 [cytosol] -> ADP [cytosol] + H+ [cytosol] + Pi [cytosol] + prostaglandin E1 [extracellular]
   Genes: Abcc4

1344. transport of prostaglandin E1 (cytosol to extracellular) (MAR06268)
   prostaglandin E1 [extracellular] -> prostaglandin E1 [cytosol]
   Genes: Slco2a1 or Slco3a1
   Evidence: PMID 12883891, 12856180, 11023036, 1554704, 18021224, 4553030, 793184, 8725559, 8781017, 12739169

1345. transport of prostaglandin H2 (cytosol to extracellular) (MAR08936)
   HCO3- [cytosol] + prostaglandin H2 [extracellular] -> HCO3- [extracellular] + prostaglandin H2 [cytosol]
   Genes: Slco2a1

1346. transport of prostaglandin H2 (cytosol to endoplasmic reticulum) (MAR01311)
   prostaglandin H2 [cytosol] <-> prostaglandin H2 [endoplasmic reticulum]

1347. transport of prostaglandin H2 (cytosol to extracellular) (MAR06273)
   prostaglandin H2 [cytosol] <-> prostaglandin H2 [extracellular]
   Genes: Slc22a22
   Evidence: PMID 12883891, 12856180, 11023036, 1554704, 18021224, 4553030, 793184, 8725559, 8781017, 12739169

1348. transport of prostaglandin I2 (cytosol to extracellular) (MAR08937)
   HCO3- [cytosol] + prostaglandin I2 [extracellular] -> HCO3- [extracellular] + prostaglandin I2 [cytosol]

1349. transport of prostaglandin I2 (cytosol to endoplasmic reticulum) (MAR01309)
   prostaglandin I2 [cytosol] <-> prostaglandin I2 [endoplasmic reticulum]

1350. transport of prostaglandin I2 (cytosol to extracellular) (MAR06274)
   prostaglandin I2 [cytosol] <-> prostaglandin I2 [extracellular]
   Genes: Slc22a22
   Evidence: PMID 12883891, 12856180, 11023036, 1554704, 18021224, 4553030, 793184, 8725559, 8781017, 12739169

1351. Transport by OATP1B Carriers into Extracellular Space (MAR11797)
   coproporphyrin I [extracellular] + HCO3- [cytosol] -> coproporphyrin I [cytosol] + HCO3- [extracellular]
   Genes: Slco1b2
   Evidence: PMID 26383540

1352. transport of coproporphyrin I (cytosol to extracellular) (MAR09649)
   coproporphyrin I [cytosol] <-> coproporphyrin I [extracellular]

1353. Transport by Atb Binding Cassette Transporter ABCc2 into Extracellular Space (MAR11776), EC 7.6.2.2
   ATP [cytosol] + coproporphyrin I [cytosol] + H2O [cytosol] -> ADP [cytosol] + coproporphyrin I [extracellular] + H+ [cytosol] + Pi [cytosol]
   Genes: Abcc2
   Evidence: PMID 19656454

1354. Transport by OATP1B Carriers into Extracellular Space (MAR11798), EC 7.6.2.2
   coproporphyrin III [extracellular] + HCO3- [cytosol] -> coproporphyrin III [cytosol] + HCO3- [extracellular]
   Genes: Slco1b2 or Slco2b1
   Evidence: PMID 26383540

1355. transport of coproporphyrin III (cytosol to extracellular) (MAR09650)
   coproporphyrin III [cytosol] <-> coproporphyrin III [extracellular]

1356. Transport by Atb Binding Cassette Transporter ABCc2 into Extracellular Space (MAR11799)
   ATP [cytosol] + coproporphyrin III [cytosol] + H2O [cytosol] -> ADP [cytosol] + coproporphyrin III [extracellular] + H+ [cytosol] + Pi [cytosol]
   Genes: Abcc2 or Abcb6
   Evidence: PMID 19656454, 25573285

1357. transport of malonate (cytosol to extracellular) (MAR07903)
   malonate [cytosol] <-> malonate [extracellular]

1358. transport of chloride and hydroxide (cytosol to extracellular) (MAR06533)
   2 chloride [extracellular] + hydroxide [cytosol] -> 2 chloride [cytosol] + hydroxide [extracellular]
   Genes: Slc26a6

1359. transport of 5-formyl-THF and hydroxide (cytosol to extracellular) (MAR07682)
   5-formyl-THF [cytosol] + hydroxide [extracellular] <-> 5-formyl-THF [extracellular] + hydroxide [cytosol]
   Genes: Slc19a1
   Evidence: PMID 9602167

1360. 5-Formyltetrahydrofolate Transport via Anion Antiport (MAR00050)
   5-formyl-THF [extracellular] + H2O [cytosol] <-> 5-formyl-THF [cytosol] + H2O [extracellular]
   Genes: Slc19a1
   Evidence: PMID 11375437, 14770311

1361. transport of 5-methyl-THF and hydroxide (cytosol to extracellular) (MAR07683)
   5-methyl-THF [cytosol] + hydroxide [extracellular] <-> 5-methyl-THF [extracellular] + hydroxide [cytosol]
   Genes: Slc19a1
   Evidence: PMID 9602167

1362. 5-Methyltetrahydrofolate Transport via Anion Antiport (MAR00053)
   5-methyl-THF [extracellular] + H2O [cytosol] <-> 5-methyl-THF [cytosol] + H2O [extracellular]
   Genes: Slc19a1
   Evidence: PMID 11375437, 14770311

1363. transport of 5-methyl-THF (cytosol to extracellular) (MAR03916)
   5-methyl-THF [cytosol] <-> 5-methyl-THF [extracellular]
   Genes: Folr1 or Folr2

1364. transport of hydroxide and THF (cytosol to extracellular) (MAR07685)
   hydroxide [extracellular] + THF [cytosol] <-> hydroxide [cytosol] + THF [extracellular]
   Genes: Slc19a1
   Evidence: PMID 9602167

1365. transport of hydroxide and thiamin-P (cytosol to extracellular) (MAR07686)
   hydroxide [cytosol] + thiamin-P [extracellular] <-> hydroxide [extracellular] + thiamin-P [cytosol]
   Genes: Slc19a1
   Evidence: PMID 9602167

1366. transport of hydroxide and thiamin-PPP (cytosol to extracellular) (MAR07687)
   3 hydroxide [extracellular] + thiamin-PPP [cytosol] -> 3 hydroxide [cytosol] + thiamin-PPP [extracellular]
   Genes: Slc19a1
   Evidence: PMID 9602167

1367. Hydroxyprogesterone Transport, Antiport (MAR11647)
   20alpha-hydroxy-4-pregnen-3-one [extracellular] + hydroxide [cytosol] <-> 20alpha-hydroxy-4-pregnen-3-one [cytosol] + hydroxide [extracellular]
   Evidence: PMID 17687501

1368. transport of 20alpha-hydroxy-4-pregnen-3-one (cytosol to extracellular) (MAR07977)
   20alpha-hydroxy-4-pregnen-3-one [cytosol] <-> 20alpha-hydroxy-4-pregnen-3-one [extracellular]

1369. Hydroxyprogesterone Transport, Active (MAR11573)
   20alpha-hydroxy-4-pregnen-3-one [extracellular] + ATP [cytosol] + H2O [cytosol] + Na+ [extracellular] -> 20alpha-hydroxy-4-pregnen-3-one [cytosol] + ADP [cytosol] + H+ [cytosol] + Na+ [cytosol] + Pi [cytosol]
   Evidence: PMID 14980004

1370. Transport by Rfc into Extracellular Space (MAR11805)
   5,10-methylene-THF [extracellular] + hydroxide [cytosol] <-> 5,10-methylene-THF [cytosol] + hydroxide [extracellular]
   Genes: Slc19a1
   Evidence: PMID 12852262

1371. transport of 5,10-methylene-THF (cytosol to mitochondria) (MAR03950)
   5,10-methylene-THF [cytosol] <-> 5,10-methylene-THF [mitochondria]

1372. Transport by ABCa11 into Extracellular Space (MAR11809)
   5,10-methylene-THF [cytosol] + ATP [cytosol] + H2O [cytosol] -> 5,10-methylene-THF [extracellular] + ADP [cytosol] + H+ [cytosol] + Pi [cytosol]
   Genes: Abcb4 or Abcc2 or Abcc1 or Abcc5 or Abcg2 or Abcc4
   Evidence: PMID 21568705

1373. Transport by Pcet into Extracellular Space (MAR11787)
   5,10-methylene-THF [extracellular] + H+ [extracellular] -> 5,10-methylene-THF [cytosol] + H+ [cytosol]
   Genes: Slc46a1
   Evidence: PMID 24653705, 23609145

1374. Transport by Folr into Extracellular Space (MAR11800), EC 7.6.2.2
   5,10-methylene-THF [extracellular] -> 5,10-methylene-THF [cytosol]
   Genes: Folr1 or Folr2
   Evidence: PMID 21568705

1375. Thiamine Monophosphate Transport in via Anion Antiport (MAR01782)
   H2O [cytosol] + thiamin-P [extracellular] <-> H2O [extracellular] + thiamin-P [cytosol]
   Genes: Slc19a1
   Evidence: PMID 10542220, 14770311

1376. Thiamine Monophosphate Transport (Passive - Red Blood Cell) (MAR11319)
   thiamin-P [extracellular] <-> thiamin-P [cytosol]
   Evidence: PMID 21749716

1377. Antiport of thiamine-diphosphate and thiamine-phosphate (MAR20181)
   thiamin-P [cytosol] + thiamin-PP [mitochondria] <-> thiamin-P [mitochondria] + thiamin-PP [cytosol]
   Genes: Slc25a19
   Evidence: PMID 17035501

1378. Antiport of thiamine-phosphate and dATP (MAR20182)
   dATP [cytosol] + thiamin-P [mitochondria] <-> dATP [mitochondria] + thiamin-P [cytosol]
   Genes: Slc25a19
   Evidence: PMID 17035501

1379. Antiport of thiamine-diphosphate and dATP (MAR20183)
   dATP [cytosol] + thiamin-PP [mitochondria] <-> dATP [mitochondria] + thiamin-PP [cytosol]
   Genes: Slc25a19
   Evidence: PMID 17035501

1380. Tetrahydrofolate Transport via Anion Antiport (MAR01780)
   H2O [cytosol] + THF [extracellular] <-> H2O [extracellular] + THF [cytosol]
   Genes: Slc19a1
   Evidence: PMID 11375437, 14770311

1381. transport of THF (cytosol to mitochondria) (MAR03952)
   THF [cytosol] <-> THF [mitochondria]

1382. transport of THF (cytosol to lysosome) (MAR08134)
   THF [cytosol] <-> THF [lysosome]

1383. Bile Acid Intracellular Transport (MAR01731), EC 6.2.1.5
   taurocholate [extracellular] <-> taurocholate [cytosol]

1384. Bile Acid Intracellular Transport (MAR01732), EC 3.2.1.26
   taurocholate [peroxisome] <-> taurocholate [cytosol]

1385. transport of prostaglandin G2 (cytosol to endoplasmic reticulum) (MAR01306)
   prostaglandin G2 [cytosol] <-> prostaglandin G2 [endoplasmic reticulum]

1386. transport of prostaglandin G2 (cytosol to extracellular) (MAR06272)
   prostaglandin G2 [cytosol] <-> prostaglandin G2 [extracellular]
   Genes: Slc22a22
   Evidence: PMID 12883891, 12856180, 11023036, 1554704, 18021224, 4553030, 793184, 8725559, 8781017, 12739169

1387. transport of prostaglandin F2beta (cytosol to extracellular) (MAR06271)
   prostaglandin F2beta [cytosol] <-> prostaglandin F2beta [extracellular]
   Genes: Slc22a22
   Evidence: PMID 12883891, 12856180, 11023036, 1554704, 18021224, 4553030, 793184, 8725559, 8781017, 12739169

1388. transport of prostaglandin F1alpha (cytosol to extracellular) (MAR06270)
   prostaglandin F1alpha [cytosol] <-> prostaglandin F1alpha [extracellular]
   Genes: Slc22a22
   Evidence: PMID 12883891, 12856180, 11023036, 1554704, 18021224, 4553030, 793184, 8725559, 8781017, 12739169

1389. transport of prostaglandin E3 (cytosol to extracellular) (MAR06269)
   prostaglandin E3 [cytosol] <-> prostaglandin E3 [extracellular]
   Evidence: PMID 12883891, 12856180, 11023036, 1554704, 18021224, 4553030, 793184, 8725559, 8781017, 12739169

1390. Transport of Prostaglandin E3, Lactate Antiport (MAR10138)
   L-lactate [extracellular] + prostaglandin E3 [cytosol] <-> L-lactate [cytosol] + prostaglandin E3 [extracellular]
   Evidence: PMID 11997326

1391. Transport of L-Lactate via Diffusion, Mitochondrial (MAR01485), EC 2.3.1.21
   L-lactate [cytosol] -> L-lactate [mitochondria]
   Evidence: PMID 12096044, 16126913, 9733774

1392. transport of L-lactate (cytosol to mitochondria) (MAR05411)
   H+ [cytosol] + L-lactate [cytosol] <-> H+ [mitochondria] + L-lactate [mitochondria]
   Genes: Slc16a1
   Evidence: PMID 12811560, 18305372

1393. transport of L-lactate (cytosol to peroxisome) (MAR03007)
   H+ [cytosol] + L-lactate [cytosol] <-> H+ [peroxisome] + L-lactate [peroxisome]
   Genes: Slc16a1
   Evidence: PMID 12739169, 18305372

1394. Lactate Transport (MAR08977)
   L-lactate [peroxisome] -> L-lactate [cytosol]
   Genes: Pxmp2
   Evidence: PMID 17173541, 19352492
   Note: PXMP2 forms a non-selective pore in the peroxisomal membrane; Pxmp2-/- mice keep part of this permeability (PMID:19352492)

1395. transport of L-lactate (cytosol to extracellular) (MAR05998)
   H+ [extracellular] + L-lactate [extracellular] <-> H+ [cytosol] + L-lactate [cytosol]
   Genes: Slc16a8 or Slc16a7 or Slc16a3 or Slc16a1 or Slc16a4 or Slc16a5
   Evidence: PMID 12739169, 18305372, 11101640, 23935841, 31719150

1396. transport of L-lactate and pyruvate (cytosol to extracellular) (MAR06018)
   L-lactate [cytosol] + pyruvate [extracellular] <-> L-lactate [extracellular] + pyruvate [cytosol]
   Genes: Slc16a8 or Slc16a7 or Slc16a3 or Slc16a1 or Slc16a4 or Slc16a5
   Evidence: PMID 12739169

1397. transport of formate and L-lactate (cytosol to extracellular) (MAR06038)
   formate [extracellular] + L-lactate [cytosol] <-> formate [cytosol] + L-lactate [extracellular]
   Genes: Slc16a8 or Slc16a7 or Slc16a3 or Slc16a1 or Slc16a4 or Slc16a5
   Evidence: PMID 12739169

1398. transport of formate (cytosol to endoplasmic reticulum) (MAR04942)
   formate [cytosol] <-> formate [endoplasmic reticulum]
   Genes: Slc19a1
   Evidence: PMID 11300510, 16171773, 18288723, 3768436, 911815

1399. transport of formate (cytosol to mitochondria) (MAR04944)
   formate [cytosol] <-> formate [mitochondria]
   Genes: Slc19a1
   Evidence: PMID 11300510, 16171773, 18288723, 3768436, 911815

1400. transport of formate and pyruvate (cytosol to extracellular) (MAR06016)
   formate [cytosol] + pyruvate [extracellular] <-> formate [extracellular] + pyruvate [cytosol]
   Genes: Slc16a8 or Slc16a7 or Slc16a1 or Slc16a4 or Slc16a5
   Evidence: PMID 12739169

1401. transport of formate and propanoate (cytosol to extracellular) (MAR06037)
   formate [cytosol] + propanoate [extracellular] <-> formate [extracellular] + propanoate [cytosol]
   Genes: Slc16a1 or Slc16a4 or Slc16a5
   Evidence: PMID 12739169

1402. transport of butyrate and formate (cytosol to extracellular) (MAR06039)
   butyrate [cytosol] + formate [extracellular] <-> butyrate [extracellular] + formate [cytosol]
   Genes: Slc16a4 or Slc16a5
   Evidence: PMID 12739169

1403. transport of butyrate and propanoate (cytosol to extracellular) (MAR06043)
   butyrate [cytosol] + propanoate [extracellular] <-> butyrate [extracellular] + propanoate [cytosol]
   Genes: Slc16a7 or Slc16a1 or Slc16a4 or Slc16a5
   Evidence: PMID 12739169

1404. transport of butyrate and L-lactate (cytosol to extracellular) (MAR06048)
   butyrate [extracellular] + L-lactate [cytosol] <-> butyrate [cytosol] + L-lactate [extracellular]
   Genes: Slc16a8 or Slc16a7 or Slc16a3 or Slc16a1 or Slc16a4 or Slc16a5
   Evidence: PMID 12739169

1405. transport of butyrate and retinoate (cytosol to extracellular) (MAR06051)
   butyrate [cytosol] + retinoate [extracellular] <-> butyrate [extracellular] + retinoate [cytosol]
   Genes: Slc16a4 or Slc16a5
   Evidence: PMID 12739169

1406. Butyrate Transport by Smct1 (MAR09874)
   butyrate [extracellular] + Na+ [extracellular] <-> butyrate [cytosol] + Na+ [cytosol]
   Genes: Slc5a8

1407. Butyrate Transport via Proton Symport, Reversible (MAR11396)
   butyrate [extracellular] + H+ [extracellular] <-> butyrate [cytosol] + H+ [cytosol]
   Genes: Slc16a1
   Evidence: PMID 10510291, 11827462, 12739169, 7835905, 8476015, 9508842, 9649795, 9824713

1408. transport of formate and retinoate (cytosol to extracellular) (MAR06040)
   formate [cytosol] + retinoate [extracellular] <-> formate [extracellular] + retinoate [cytosol]
   Genes: Slc16a4 or Slc16a5
   Evidence: PMID 12739169

1409. transport of propanoate and retinoate (cytosol to extracellular) (MAR06044)
   propanoate [cytosol] + retinoate [extracellular] <-> propanoate [extracellular] + retinoate [cytosol]
   Genes: Slc16a8 or Slc16a4 or Slc16a5
   Evidence: PMID 12739169

1410. Propionate Transport, Diffusion (MAR01640)
   propanoate [extracellular] -> propanoate [cytosol]
   Evidence: PMID 8135845

1411. Propionate Transport, Diffusion (MAR01641)
   propanoate [cytosol] -> propanoate [mitochondria]
   Evidence: PMID 8135845

1412. transport of propanoate and pyruvate (cytosol to extracellular) (MAR06017)
   propanoate [cytosol] + pyruvate [extracellular] <-> propanoate [extracellular] + pyruvate [cytosol]
   Genes: Slc16a8 or Slc16a7 or Slc16a3 or Slc16a1 or Slc16a4 or Slc16a5
   Evidence: PMID 12739169

1413. transport of L-lactate and propanoate (cytosol to extracellular) (MAR06042)
   L-lactate [cytosol] + propanoate [extracellular] <-> L-lactate [extracellular] + propanoate [cytosol]
   Genes: Slc16a8 or Slc16a7 or Slc16a3 or Slc16a1 or Slc16a4 or Slc16a5
   Evidence: PMID 12739169

1414. transport of L-lactate and retinoate (cytosol to extracellular) (MAR06049)
   L-lactate [cytosol] + retinoate [extracellular] <-> L-lactate [extracellular] + retinoate [cytosol]
   Genes: Slc16a8 or Slc16a7 or Slc16a3 or Slc16a1 or Slc16a4 or Slc16a5
   Evidence: PMID 12739169

1415. transport of L-lactate (cytosol to extracellular) (MAR08515)
   L-lactate [extracellular] + Na+ [extracellular] -> L-lactate [cytosol] + Na+ [cytosol]
   Genes: Slc5a8

1416. transport of L-lactate and urate (cytosol to extracellular) (MAR09622)
   L-lactate [cytosol] + urate [extracellular] -> L-lactate [extracellular] + urate [cytosol]
   Genes: Slc22a12

1417. Transport of 15-Keto-Prostaglandin F2A, Lactate Antiport (MAR09964), EC 3.1.1.4
   15-keto-prostaglandin F2alpha [cytosol] + L-lactate [extracellular] <-> 15-keto-prostaglandin F2alpha [extracellular] + L-lactate [cytosol]
   Evidence: PMID 11997326

1418. Transport of Prostaglandin A2, Lactate Antiport (MAR10022)
   L-lactate [extracellular] + prostaglandin A2 [cytosol] <-> L-lactate [cytosol] + prostaglandin A2 [extracellular]
   Evidence: PMID 11997326

1419. Transport of Prostaglandin J2, Lactate Antiport (MAR10134)
   L-lactate [extracellular] + prostaglandin J2 [cytosol] <-> L-lactate [cytosol] + prostaglandin J2 [extracellular]
   Evidence: PMID 11997326

1420. Transport of 6-Oxo-Prostaglandin F1Alpha, Lactate Antiport (MAR10152)
   6-oxo-prostaglandin F1alpha [cytosol] + L-lactate [extracellular] <-> 6-oxo-prostaglandin F1alpha [extracellular] + L-lactate [cytosol]
   Evidence: PMID 11997326

1421. Transport of 15-Deoxy-Pgd2, Antiport with Lactate (MAR10168)
   15-deoxy-delta-12,14-PGD2 [cytosol] + L-lactate [extracellular] <-> 15-deoxy-delta-12,14-PGD2 [extracellular] + L-lactate [cytosol]
   Evidence: PMID 11997326

1422. Transport of Prostaglandin J2, Diffusion (MAR10135)
   prostaglandin J2 [cytosol] <-> prostaglandin J2 [extracellular]

1423. transport of prostaglandin A2 (cytosol to extracellular) (MAR06260)
   prostaglandin A2 [cytosol] <-> prostaglandin A2 [extracellular]
   Evidence: PMID 12883891, 12856180, 11023036, 1554704, 18021224, 4553030, 793184, 8725559, 8781017, 12739169

1424. transport of urate (cytosol to extracellular) (MAR05446)
   ATP [cytosol] + H2O [cytosol] + urate [cytosol] -> ADP [cytosol] + H+ [cytosol] + Pi [cytosol] + urate [extracellular]
   Genes: Abcc4
   Evidence: PMID 16586096

1425. transport of urate (cytosol to extracellular) (MAR09198)
   urate [extracellular] -> urate [cytosol]
   Genes: Slc2a9

1426. transport of retinoate (cytosol to extracellular) (MAR08721)
   retinoate [cytosol] <-> retinoate [extracellular]

1427. transport of retinoate (cytosol to endoplasmic reticulum) (MAR08722)
   retinoate [cytosol] -> retinoate [endoplasmic reticulum]

1428. Propionate Transport by Smct1 (MAR09900)
   Na+ [extracellular] + propanoate [extracellular] <-> Na+ [cytosol] + propanoate [cytosol]
   Genes: Slc5a8

1429. Pyruvate Transport by Smct1 (MAR09902)
   Na+ [extracellular] + pyruvate [extracellular] <-> Na+ [cytosol] + pyruvate [cytosol]
   Genes: Slc5a8

1430. transport of chloride and formate (cytosol to extracellular) (MAR06529)
   chloride [extracellular] + 2 formate [cytosol] -> chloride [cytosol] + 2 formate [extracellular]
   Genes: Slc26a4

1431. transport of chloride and formate (cytosol to extracellular) (MAR08670)
   2 chloride [extracellular] + formate [cytosol] -> 2 chloride [cytosol] + formate [extracellular]
   Genes: Slc26a6

1432. transport of formate (cytosol to nucleus) (MAR08871)
   formate [cytosol] <-> formate [nucleus]

1433. Transport of Prostaglandin E3, Intracellular (MAR10139)
   prostaglandin E3 [nucleus] <-> prostaglandin E3 [cytosol]

1434. transport of prostaglandin D3 (cytosol to extracellular) (MAR06267)
   prostaglandin D3 [cytosol] <-> prostaglandin D3 [extracellular]
   Genes: Slc22a22
   Evidence: PMID 12883891, 12856180, 11023036, 1554704, 18021224, 4553030, 793184, 8725559, 8781017, 12739169

1435. transport of arachidonate (cytosol to extracellular) (MAR08943), EC 6.2.1.-
   arachidonate [extracellular] + Na+ [extracellular] -> arachidonate [cytosol] + Na+ [cytosol]
   Genes: Slc27a6 or Slc27a1 or Slc27a3 or Slc27a4

1436. Arachidonate (N-C18:1) Transport by FATP (MAR09870)
   arachidonate [extracellular] + ATP [cytosol] + CoA [cytosol] -> AMP [cytosol] + arachidonoyl-CoA [cytosol] + PPi [cytosol]
   Genes: Slc27a1 or Slc27a4

1437. Fatty Acid Intracellular Transport (MAR00077), EC 2.3.1.21
   arachidonoyl-CoA [cytosol] <-> arachidonoyl-CoA [peroxisome]

1438. transport of arachidonyl-CoA (cytosol to peroxisome) (MAR03014)
   arachidonoyl-CoA [cytosol] + ATP [cytosol] + H2O [cytosol] -> ADP [cytosol] + arachidonoyl-CoA [peroxisome] + H+ [cytosol] + Pi [cytosol]
   Genes: Idh3g or Pdzd4 or Abcd1 or Pnck or Bcap31
   Evidence: PMID 18619829

1439. transport of chloride (cytosol to extracellular) (MAR06526)
   2 chloride [extracellular] + Na+ [extracellular] + NH4+ [extracellular] -> 2 chloride [cytosol] + Na+ [cytosol] + NH4+ [cytosol]
   Genes: Slc12a2 or Slc12a1

1440. transport of chloride (cytosol to extracellular) (MAR06527)
   chloride [extracellular] + NH4+ [extracellular] -> chloride [cytosol] + NH4+ [cytosol]
   Genes: Slc12a7 or Slc12a4 or Slc12a6

1441. transport of chloride and iodide (cytosol to extracellular) (MAR08671)
   chloride [extracellular] + iodide [cytosol] -> chloride [cytosol] + iodide [extracellular]
   Genes: Slc26a4
   Evidence: PMID 15155570, 18565999

1442. transport of iodide (cytosol to extracellular) (MAR08924)
   iodide [extracellular] + 2 Na+ [extracellular] -> iodide [cytosol] + 2 Na+ [cytosol]
   Genes: Slc5a5
   Evidence: PMID 9341168, 12488351

1443. transport of iodide (cytosol to endoplasmic reticulum) (MAR06990)
   iodide [cytosol] <-> iodide [endoplasmic reticulum]

1444. transport of iodide (cytosol to extracellular) (MAR07739)
   iodide [cytosol] -> iodide [extracellular]
   Genes: Slc5a8

1445. Transport of Guanidinoacetic Acid (MAR09170)
   chloride [extracellular] + guanidinoacetate [extracellular] + 2 Na+ [extracellular] -> chloride [cytosol] + guanidinoacetate [cytosol] + 2 Na+ [cytosol]

1446. Transport of Guanidinoacetic Acid (MAR09186)
   guanidinoacetate [extracellular] <-> guanidinoacetate [cytosol]

1447. transport of beta-alanine and chloride (cytosol to extracellular) (MAR09601)
   beta-alanine [extracellular] + chloride [extracellular] + 2 Na+ [extracellular] -> beta-alanine [cytosol] + chloride [cytosol] + 2 Na+ [cytosol]
   Genes: Slc6a6 or Slc6a14

1448. transport of beta-alanine (cytosol to mitochondria) (MAR04953)
   beta-alanine [cytosol] <-> beta-alanine [mitochondria]
   Evidence: PMID 10721894, 11787643, 12269802, 12504794, 16955229, 17401668, 18599538, 3132542, 487087, 551321, 6418146, 7731061, 8010975, 8382624, 8654117, 8899554, 911815, 917262

1449. transport of beta-alanine (cytosol to extracellular) (MAR07736)
   ATP [cytosol] + 3 beta-alanine [cytosol] + H2O [cytosol] -> ADP [cytosol] + 3 beta-alanine [extracellular] + H+ [cytosol] + Pi [cytosol]
   Genes: Slc32a1

1450. transport of beta-alanine (cytosol to extracellular) (MAR04952)
   beta-alanine [extracellular] -> beta-alanine [cytosol]
   Evidence: PMID 10721894, 11787643, 12269802, 12504794, 16955229, 17401668, 18599538, 3132542, 487087, 551321, 6418146, 7731061, 8010975, 8382624, 8654117, 8899554, 911815, 917262

1451. Transport of Beta Alanine by Pat1 in Renal And Intestinal Cells (MAR06866)
   beta-alanine [extracellular] + H+ [extracellular] -> beta-alanine [cytosol] + H+ [cytosol]
   Genes: Slc36a1
   Evidence: PMID 17123464, 18400692, 11390972, 15345686, 18195088